Organism: Rattus norvegicus (translated from human by orthology)

Regulation collected from pathway and interaction resources:
- A0A0G2JSI8 regulates transcription of [this gene product] [HTRIdb; PMID 20610535]
- Foxp3 regulates transcription of [this gene product] [HTRIdb; PMID 20554955]
- Binding partners, no direction known: A0A8I6A879 [HINT, HuRI, IntAct; PMID 26871637, 31515488, 32296183]; Creb1 [SPIKE; PMID 20936779]; Dazap2 [HuRI, IntAct; PMID 25416956, 32296183]; Hgs [HuRI, IntAct; PMID 25416956, 32296183]; Nfyc [HuRI, SPIKE; PMID 20936779]; Nrf1 [HuRI, IntAct; PMID 27107012, 32296183]; Psip1 [ELM, HINT; PMID 26245978, 29997176]; Qrich1 [HuRI, IntAct; PMID 27107012, 32296183]; Rbpms [HuRI, IntAct; PMID 27107012, 32296183]; Zbtb24 [HuRI, IntAct; PMID 25416956, 32296183]; Zxdc [HuRI, IntAct; PMID 29892012, 32296183]

Target: Pogz
Identifier: A0A0G2JY58